Pathway: Nonribosomal peptide structures - Sphingobium fuliginis KK22
KEGG pathway sbar01054
Organism: Sphingobium fuliginis KK22 (Prokaryotes > Bacteria > Alphaproteobacteria > Sphingobium)
Derived from the reference map by orthology, which does not show that the pathway is active here.
Class: Metabolism > Metabolism of terpenoids and polyketides

Genes:
* H5V43_01200: amino acid racemase [K01779; EC 5.1.1.13]
